Methionine Metabolism in Microbacterium foliorum DSM 12966
Subsystem of EMBL GEMs Microbacterium foliorum DSM 12966, a genome-scale metabolic model of Microbacterium foliorum DSM 12966. It holds 18 reactions and 16 genes.
The model file names no subsystems; reactions are grouped by the subsystem or pathway that their identifiers have in BiGG, VMH, KEGG or MetaCyc, so a group may be only a fragment of its pathway.

reaction | equation | compartment | EC | gene rule | PMID
HSERTA: Homoserine O trans acetylase | Acetyl-CoA + L-Homoserine ⇌ CoA + O Acetyl L homoserine | cytosol | 2.3.1.31 | DXT68_RS10335 [WP_045253762_1] or metX [WP_045255422_1] | -
AHSERL2: O acetylhomoserine  thiol  lyase | Hydrogen sulfide + O Acetyl L homoserine → Acetate + H+ + L-Homocysteine | cytosol | 2.5.1.49 | DXT68_RS11850 [WP_045253222_1] or DXT68_RS10335 [WP_045253762_1] or DXT68_RS01430 [WP_045254476_1] | -
CYSTS: Cystathionine beta synthase | L-Homocysteine + L-Serine → L-Cystathionine + H2O | cytosol | 4.2.1.22 | DXT68_RS12825 [WP_045254346_1] | -
CYSTL: Cystathionine b-lyase | L-Cystathionine + H2O → L-Homocysteine + Ammonium + Pyruvate | cytosol | 4.4.1.8 | DXT68_RS00950 [WP_045252472_1] or DXT68_RS09530 [WP_045254565_1] or DXT68_RS06365 [WP_045255680_1] or DXT68_RS00945 [WP_052677564_1] | -
HCYSMT: Homocysteine S-methyltransferase | S-Adenosyl-L-methionine + L-Homocysteine → S-Adenosyl-L-homocysteine + H+ + L-Methionine | cytosol | 2.1.1.10 | DXT68_RS15250 [WP_045253316_1] | -
CYTOM: Cytosine 5 methyltransferase | S-Adenosyl-L-methionine + Cytosine ⇌ S-Adenosyl-L-homocysteine + H+ + 5-Methylcytosine | cytosol | 2.1.1.37 | WP_045254045.1 | -
METAT: Methionine adenosyltransferase | ATP + H2O + L-Methionine → S-Adenosyl-L-methionine + Phosphate + Diphosphate | cytosol | 2.5.1.6 | metK [WP_045255100_1] | -
METGL: Methionine g lyase | H2O + L-Methionine → 2-Oxobutanoate + Ammonium + Methanethiol | cytosol | 4.4.1.11 | DXT68_RS01430 [WP_045254476_1] | -
METOX1s: Methionine oxidation (spontaneous) | Hydrogen peroxide + L-Methionine → H2O + L-Methionine Sulfoxide | cytosol | - | none (spontaneous) | -
METSOXR1: L-methionine-S-oxide reductase | L-Methionine Sulfoxide + Reduced thioredoxin → H2O + L-Methionine + Oxidized thioredoxin | cytosol | 1.8.4.14 | msrA [WP_045252821_1] or msrB [WP_045252822_1] | -
METOX2s: Methionine oxidation 2 (spontaneous) | Hydrogen peroxide + L-Methionine → H2O + L-methionine-R-sulfoxide | cytosol | - | none (spontaneous) | -
METSOXR2: L-methionine-R-sulfoxide reductase | L-methionine-R-sulfoxide + Reduced thioredoxin → H2O + L-Methionine + Oxidized thioredoxin | cytosol | 1.8.4.14 | msrB [WP_045252822_1] or msrB [WP_045254330_1] or (trxA [WP_045253996_1] and msrB [WP_045254330_1]) or (msrB [WP_045254330_1] and DXT68_RS07720 [WP_045255205_1]) | -
HCYSMT2: Homocysteine Methyltransferase | L-Homocysteine + S-Methyl-L-methionine → H+ + 2 L-Methionine | cytosol | 2.1.1.10 | - | -
METB1: Metb1 | L-Cysteine + O Acetyl L homoserine → Acetate + L-Cystathionine + H+ | cytosol | 2.5.1.48 | DXT68_RS01430 [WP_045254476_1] | -
HSST: Homoserine O-succinyltransferase | L-Homoserine + Succinyl-CoA → CoA + O-Succinyl-L-homoserine | cytosol | 2.3.1.46 | - | -
SHSL1: O-succinylhomoserine lyase (L-cysteine) | L-Cysteine + O-Succinyl-L-homoserine → L-Cystathionine + H+ + Succinate | cytosol | 2.5.1.48 | DXT68_RS10335 [WP_045253762_1] or DXT68_RS01430 [WP_045254476_1] | -
SHSL2r: O-succinylhomoserine lyase (H2S) | Hydrogen sulfide + O-Succinyl-L-homoserine → H+ + L-Homocysteine + Succinate | cytosol | 2.5.1.48 | DXT68_RS10335 [WP_045253762_1] or DXT68_RS01430 [WP_045254476_1] | -
SHSL4r: O succinylhomoserine lyase  elimination   reversible | H2O + O-Succinyl-L-homoserine → 2-Oxobutanoate + H+ + Ammonium + Succinate | cytosol | 4.2.99.9 | DXT68_RS01430 [WP_045254476_1] | -